L-cysteine biosynthesis in Cryobacterium psychrophilum

Class: Amino-acid biosynthesis. Proteins placed by automatic annotation (unreviewed entries).

Sub-pathway: L-cysteine from L-homocysteine and L-serine
Step 1 of 2: cystathionine beta-synthase (EC 4.2.1.22). Genes: E3T53_07470 (A0A4Y8KQJ2)
  L-homocysteine + L-serine = L,L-cystathionine + H2O [RHEA:10112]
